# Cytoskeleton organisation > actin and tubulin folding > post-CCT Tubulin folding pathway > TFC tubulin folding cofactors

Organism: Trochodendron aralioides
Source: MapMan bin assignment (PLAZA 5.0)

Cytoskeleton organisation > actin and tubulin folding > post-CCT Tubulin folding pathway > TFC tubulin folding cofactors > cofactor (TFC-A) (1):
TAR374G1537

Cytoskeleton organisation > actin and tubulin folding > post-CCT Tubulin folding pathway > TFC tubulin folding cofactors > cofactor (TFC-B) (1):
- TAR633G0311

Cytoskeleton organisation > actin and tubulin folding > post-CCT Tubulin folding pathway > TFC tubulin folding cofactors > cofactor (TFC-C) (1):
- TAR381G0927

Cytoskeleton organisation > actin and tubulin folding > post-CCT Tubulin folding pathway > TFC tubulin folding cofactors > cofactor (TFC-D) (1):
- TAR629G2829

Cytoskeleton organisation > actin and tubulin folding > post-CCT Tubulin folding pathway > TFC tubulin folding cofactors > cofactor (TFC-E) (1):
TAR381G1540

Identifier: 20.3.3.1
Parent bin: Cytoskeleton organisation > actin and tubulin folding > post-CCT Tubulin folding pathway
Child terms with annotated genes: Cytoskeleton organisation > actin and tubulin folding > post-CCT Tubulin folding pathway > TFC tubulin folding cofactors > cofactor (TFC-A) (1); Cytoskeleton organisation > actin and tubulin folding > post-CCT Tubulin folding pathway > TFC tubulin folding cofactors > cofactor (TFC-B) (1); Cytoskeleton organisation > actin and tubulin folding > post-CCT Tubulin folding pathway > TFC tubulin folding cofactors > cofactor (TFC-C) (1); Cytoskeleton organisation > actin and tubulin folding > post-CCT Tubulin folding pathway > TFC tubulin folding cofactors > cofactor (TFC-D) (1); Cytoskeleton organisation > actin and tubulin folding > post-CCT Tubulin folding pathway > TFC tubulin folding cofactors > cofactor (TFC-E) (1)
